A KEGG organism pathway
Organism: Halorhabdus tiamatea (Prokaryotes > Archaea > Methanobacteriota > Halorhabdus)
Projected from a reference pathway through KEGG orthologs, so not all of it need apply to this organism.
Only part of this genome's gene assignments is listed here.

[Genes]
  HTIA_2562: serine hydroxymethyltransferase [K00600; EC 2.1.2.1]

Name of this pathway: Folate transport and metabolism - Halorhabdus tiamatea
KEGG pathway hti04981
Class: Organismal Systems > Digestive system
